RNA processing > mRNA silencing > transacting siRNA pathway
Oryza sativa Kitaake, MapMan bin assignment (PLAZA 5.0)

Identifier: 16.9.1
Parent bin: RNA processing > mRNA silencing
Child terms with annotated genes: RNA processing > mRNA silencing > transacting siRNA pathway > ssRNA polymerase (RDR6) (1); RNA processing > mRNA silencing > transacting siRNA pathway > regulatory protein (CLSY3/4) (2); RNA processing > mRNA silencing > transacting siRNA pathway > endoribonuclease (DCL4) (1); RNA processing > mRNA silencing > transacting siRNA pathway > DRB4-DRB7.1 dsRNA-binding regulator complex (3)

RNA processing > mRNA silencing > transacting siRNA pathway > ssRNA polymerase (RDR6) (1):
- OsKitaake01g192900

RNA processing > mRNA silencing > transacting siRNA pathway > regulatory protein (CLSY3/4) (2):
- OsKitaake02g268900
- OsKitaake05g149700

RNA processing > mRNA silencing > transacting siRNA pathway > endoribonuclease (DCL4) (1):
OsKitaake04g193100

RNA processing > mRNA silencing > transacting siRNA pathway > DRB4-DRB7.1 dsRNA-binding regulator complex (3):
OsKitaake04g193100, OsKitaake09g099600, OsKitaake01g341800
